UMP biosynthesis via de novo pathway in Trinickia dabaoshanensis

Class: Pyrimidine metabolism. Proteins placed by automatic annotation (unreviewed entries).

Sub-pathway: (S)-dihydroorotate from bicarbonate
Step 1 of 3: carbamoyl-phosphate synthase (glutamine-hydrolyzing) (EC 6.3.5.5); glutaminase (EC 3.5.1.2). Genes: carA (C0Z18_15230, A0A2N7VPV2)
  hydrogencarbonate + L-glutamine + 2 ATP + H2O = carbamoyl phosphate + L-glutamate + 2 ADP + phosphate + 2 H(+) [RHEA:18633]
  L-glutamine + H2O = L-glutamate + NH4(+) [RHEA:15889]
Step 1 of 3: carbamoyl-phosphate synthase (glutamine-hydrolyzing) (EC 6.3.5.5); carbamoyl-phosphate synthase (ammonia) (EC 6.3.4.16). Genes: carB (C0Z18_15235, A0A2N7VPR3)
  hydrogencarbonate + L-glutamine + 2 ATP + H2O = carbamoyl phosphate + L-glutamate + 2 ADP + phosphate + 2 H(+) [RHEA:18633]
  hydrogencarbonate + NH4(+) + 2 ATP = carbamoyl phosphate + 2 ADP + phosphate + 2 H(+) [RHEA:18029]
Step 2 of 3: aspartate carbamoyltransferase (EC 2.1.3.2). Genes: pyrB (C0Z18_25770, A0A2N7VFJ1), C0Z18_07665 (A0A2N7VX36)
  carbamoyl phosphate + L-aspartate = N-carbamoyl-L-aspartate + phosphate + H(+) [RHEA:20013]
Step 3 of 3: dihydroorotase (EC 3.5.2.3). Genes: pyrC (C0Z18_03025, A0A2N7W197)
  (S)-dihydroorotate + H2O = N-carbamoyl-L-aspartate + H(+) [RHEA:24296]

Sub-pathway: orotate from (S)-dihydroorotate (quinone route)
Step 1 of 1: dihydroorotate dehydrogenase (quinone) (EC 1.3.5.2). Genes: pyrD (C0Z18_18660, A0A2N7VL40)
  (S)-dihydroorotate + a quinone = orotate + a quinol [RHEA:30187]

Sub-pathway: UMP from orotate
Step 1 of 2: orotate phosphoribosyltransferase (EC 2.4.2.10). Genes: pyrE (C0Z18_31745, A0A2N7VBC8)
  orotidine 5'-phosphate + diphosphate = orotate + 5-phospho-alpha-D-ribose 1-diphosphate [RHEA:10380]
Step 2 of 2: orotidine-5'-phosphate decarboxylase (EC 4.1.1.23). Genes: pyrF (C0Z18_03245, A0A2N7W1H5)
  orotidine 5'-phosphate + H(+) = UMP + CO2 [RHEA:11596]
